Organism: Ixodes ricinus. Proteins placed by automatic annotation (unreviewed entries).

Sub-pathway: 7,8-dihydroneopterin triphosphate from GTP
Step 1 of 1: GTP cyclohydrolase I (EC 3.5.4.16). Genes: V5HKW2
  GTP + H2O = 7,8-dihydroneopterin 3'-triphosphate + formate + H(+) [RHEA:17473]

Pathway: 7,8-dihydroneopterin triphosphate biosynthesis (cofactor biosynthesis) in Ixodes ricinus.
